A KEGG organism pathway
Organism: Pelagerythrobacter marensis (Prokaryotes > Bacteria > Alphaproteobacteria > Pelagerythrobacter)
Projected from a reference pathway through KEGG orthologs, so not all of it need apply to this organism.

Reaction sequence 1:
(1) L-Glutamate => L-Glutamyl 5-phosphate. ATP + L-Glutamate <=> ADP + L-Glutamyl 5-phosphate (R00239, EC 2.7.2.11). Catalysed by glutamate 5-kinase: AM2010_450, AM2010_1410.
(2) L-Glutamyl 5-phosphate => L-Glutamate 5-semialdehyde. L-Glutamate 5-semialdehyde + Orthophosphate + NADP+ <=> L-Glutamyl 5-phosphate + NADPH + H+ (R03313, EC 1.2.1.41). Catalysed by glutamate-5-semialdehyde dehydrogenase: AM2010_1412.
(3) L-Glutamate 5-semialdehyde <=> (S)-1-Pyrroline-5-carboxylate. L-Glutamate 5-semialdehyde <=> (S)-1-Pyrroline-5-carboxylate + H2O (R03314). Non-enzymatic.
(4) (S)-1-Pyrroline-5-carboxylate <=> L-Proline. L-Proline + NADP+ <=> (S)-1-Pyrroline-5-carboxylate + NADPH + H+ (R01251, EC 1.5.1.2). Catalysed by pyrroline-5-carboxylate reductase: AM2010_1411.

Reaction sequence 2:
(1) L-Proline => (S)-1-Pyrroline-5-carboxylate. L-Proline + Quinone <=> (S)-1-Pyrroline-5-carboxylate + Hydroquinone (R01253, EC 1.5.5.2). Catalysed by RHH-type transcriptional regulator, proline utilization regulon repressor / proline dehydrogenase / delta 1-pyrroline-5-carboxylate dehydrogenase: AM2010_2320.
(2) (S)-1-Pyrroline-5-carboxylate <=> L-Glutamate 5-semialdehyde. L-Glutamate 5-semialdehyde <=> (S)-1-Pyrroline-5-carboxylate + H2O (R03314). Non-enzymatic.
(3) L-Glutamate 5-semialdehyde => L-Glutamate. L-Glutamate 5-semialdehyde + NADP+ + H2O <=> L-Glutamate + NADPH + H+ (R13148, EC 1.2.1.88). Catalysed by RHH-type transcriptional regulator, proline utilization regulon repressor / proline dehydrogenase / delta 1-pyrroline-5-carboxylate dehydrogenase: AM2010_2320.

Reaction sequence 3 (genes listed for only part of it):
(1) L-Arginine => N2-Succinyl-L-arginine. Succinyl-CoA + L-Arginine <=> CoA + N2-Succinyl-L-arginine (R00832, EC 2.3.1.109). Catalysed by arginine N-succinyltransferase: AM2010_1765.
(2) N2-Succinyl-L-arginine => N2-Succinyl-L-ornithine. N2-Succinyl-L-arginine + 2 H2O <=> N2-Succinyl-L-ornithine + CO2 + 2 Ammonia (R04189, EC 3.5.3.23). Catalysed by succinylarginine dihydrolase: AM2010_1766.
(3) N2-Succinyl-L-ornithine => N-Succinyl-L-glutamate 5-semialdehyde. Reaction R04217. No gene is listed for this step.
(4) N-Succinyl-L-glutamate 5-semialdehyde => N-Succinyl-L-glutamate. N-Succinyl-L-glutamate 5-semialdehyde + NAD+ + H2O <=> N-Succinyl-L-glutamate + NADH + H+ (R05049, EC 1.2.1.71). Catalysed by succinylglutamic semialdehyde dehydrogenase: AM2010_599.
(5) N-Succinyl-L-glutamate => L-Glutamate. Reaction R00411. No gene is listed for this step.

Further reactions:
  (S)-1-Pyrroline-5-carboxylate <=> L-Proline. L-Proline + NAD+ <=> (S)-1-Pyrroline-5-carboxylate + NADH + H+ (R01248, EC 1.5.1.2). Catalysed by pyrroline-5-carboxylate reductase: AM2010_1411.
  L-Ornithine => Putrescine. L-Ornithine <=> Putrescine + CO2 (R00670, EC 4.1.1.17). Catalysed by ornithine decarboxylase: AM2010_787.
  4-Guanidinobutanamide => 4-Guanidinobutanoate. 4-Guanidinobutanamide + H2O <=> 4-Guanidinobutanoate + Ammonia (R03180, EC 3.5.1.4). Catalysed by amidase: AM2010_533.
  Agmatine => N-Carbamoylputrescine. Agmatine + H2O <=> N-Carbamoylputrescine + Ammonia (R01416, EC 3.5.3.12). Catalysed by agmatine deiminase: AM2010_2349.
  N-Carbamoylputrescine => Putrescine. N-Carbamoylputrescine + H2O <=> Putrescine + CO2 + Ammonia (R01152, EC 3.5.1.53). Catalysed by N-carbamoylputrescine amidase: AM2010_2625.
  Putrescine => 4-Aminobutyraldehyde. Putrescine + Pyruvate <=> 4-Aminobutyraldehyde + L-Alanine (R08714, EC 2.6.1.113). Catalysed by putrescine---pyruvate transaminase: AM2010_1860.
  Carboxyspermidine => Spermidine. Carboxyspermidine <=> Spermidine + CO2 (R09081, EC 4.1.1.96). Catalysed by carboxynorspermidine decarboxylase: AM2010_785.
  L-Glutamate 5-semialdehyde => L-Glutamate. L-Glutamate 5-semialdehyde + NAD+ + H2O <=> L-Glutamate + NADH + H+ (R00245, EC 1.2.1.88). Catalysed by RHH-type transcriptional regulator, proline utilization regulon repressor / proline dehydrogenase / delta 1-pyrroline-5-carboxylate dehydrogenase: AM2010_2320.
  (S)-1-Pyrroline-5-carboxylate => L-Glutamate. (S)-1-Pyrroline-5-carboxylate + NAD+ + 2 H2O <=> L-Glutamate + NADH + H+ (R00707, EC 1.2.1.88). Catalysed by RHH-type transcriptional regulator, proline utilization regulon repressor / proline dehydrogenase / delta 1-pyrroline-5-carboxylate dehydrogenase: AM2010_2320.
  L-Proline => Hydroxyproline. L-Proline + 2-Oxoglutarate + Oxygen <=> Hydroxyproline + Succinate + CO2 (R01252, EC 1.14.11.2). Catalysed by prolyl 4-hydroxylase: AM2010_668.
  L-1-Pyrroline-3-hydroxy-5-carboxylate => Hydroxyproline. Hydroxyproline + NAD+ <=> L-1-Pyrroline-3-hydroxy-5-carboxylate + NADH + H+ (R03291, EC 1.5.1.2). Catalysed by pyrroline-5-carboxylate reductase: AM2010_1411.
  L-1-Pyrroline-3-hydroxy-5-carboxylate => Hydroxyproline. Hydroxyproline + NADP+ <=> L-1-Pyrroline-3-hydroxy-5-carboxylate + NADPH + H+ (R03293, EC 1.5.1.2). Catalysed by pyrroline-5-carboxylate reductase: AM2010_1411.
  L-4-Hydroxyglutamate semialdehyde => L-erythro-4-Hydroxyglutamate. L-erythro-4-Hydroxyglutamate + NADH + H+ <=> L-4-Hydroxyglutamate semialdehyde + NAD+ + H2O (R05051, EC 1.2.1.88). Catalysed by RHH-type transcriptional regulator, proline utilization regulon repressor / proline dehydrogenase / delta 1-pyrroline-5-carboxylate dehydrogenase: AM2010_2320.
  L-erythro-4-Hydroxyglutamate => (4R)-4-Hydroxy-2-oxoglutarate. L-erythro-4-Hydroxyglutamate + 2-Oxoglutarate <=> (4R)-4-Hydroxy-2-oxoglutarate + L-Glutamate (R05052, EC 2.6.1.1). Catalysed by aspartate aminotransferase: AM2010_2431.
  L-1-Pyrroline-3-hydroxy-5-carboxylate => L-erythro-4-Hydroxyglutamate. L-1-Pyrroline-3-hydroxy-5-carboxylate + NAD+ + 2 H2O <=> L-erythro-4-Hydroxyglutamate + NADH + H+ (R04444, EC 1.2.1.88). Catalysed by RHH-type transcriptional regulator, proline utilization regulon repressor / proline dehydrogenase / delta 1-pyrroline-5-carboxylate dehydrogenase: AM2010_2320.
  L-1-Pyrroline-3-hydroxy-5-carboxylate => L-erythro-4-Hydroxyglutamate. L-1-Pyrroline-3-hydroxy-5-carboxylate + NADP+ + 2 H2O <=> L-erythro-4-Hydroxyglutamate + NADPH + H+ (R04445, EC 1.2.1.88). Catalysed by RHH-type transcriptional regulator, proline utilization regulon repressor / proline dehydrogenase / delta 1-pyrroline-5-carboxylate dehydrogenase: AM2010_2320.
  Peptide => L-Proline. Peptide + H2O <=> L-Proline + Peptide (R00135, EC 3.4.11.5). Catalysed by proline iminopeptidase: AM2010_1148.
  Carboxynorspermidine => Norspermidine. Carboxynorspermidine <=> Norspermidine + CO2 (R09082, EC 4.1.1.96). Catalysed by carboxynorspermidine decarboxylase: AM2010_785.

This pathway is Arginine and proline metabolism - Pelagerythrobacter marensis.
KEGG pathway amx00330
Class: Metabolism > Amino acid metabolism

Modules complete in this genome:
  Proline biosynthesis, glutamate => proline (M00015)
  Proline degradation, proline => glutamate (M00970)
